Organism: Actinophytocola xinjiangensis. Proteins placed by automatic annotation (unreviewed entries).

Sub-pathway: (S)-allantoin from urate
Step 1 of 3: factor independent urate hydroxylase (EC 1.7.3.3). Genes: BLA60_06390 (A0A7Z0WQ68)
  urate + O2 + H2O = 5-hydroxyisourate + H2O2 [RHEA:21368]

Pathway: urate degradation (purine metabolism) in Actinophytocola xinjiangensis.
